Glycerol degradation via glycerol kinase pathway in Amorphotheca resinae ATCC 22711

Class: Polyol metabolism. Proteins placed by automatic annotation (unreviewed entries).

Other members. Genes: M430DRAFT_52222 (A0A2T3AWK3)
